# KEGG_SWI/SNF-RELATED_MATRIX-ASSOCIATED_ACTIN-DEPENDENT_REGULATOR_OF_CHROMATIN_SUBFAMILY_A_MEMBER_5

Organism: Populus trichocarpa
Source: PlantGSEA

SWI/SNF-related matrix-associated actin-dependent regulator of chromatin subfamily A member 5

Genes (3):
- Potri.008G205600
- Potri.010G019800
- Potri.010G021400
